Organism: Triticum aestivum
Source: MapMan bin assignment (PLAZA 5.0)

Genes assigned to this bin (23):
LOC123110028 LOC123119005 LOC123070941 LOC123079044 LOC123123153 LOC123060585 LOC123079325 LOC123069191 LOC123052707 LOC123101901 LOC543431 LOC123062204 LOC123180803 LOC123061940 LOC123123144 LOC123115563 TraesCS5B03G1067600 LOC123105362 LOC123188616 LOC123113630 LOC123044881 LOC123041516 LOC123070632

MapMan bin: Protein modification > phosphorylation > CK protein kinase superfamily > protein kinase (MLK)
Identifier: 18.4.4.2
Parent bin: Protein modification > phosphorylation > CK protein kinase superfamily
